Hydrogen sulfide biosynthesis in Salegentibacter flavus

Class: Sulfur metabolism. Proteins placed by automatic annotation (unreviewed entries).

Sub-pathway: sulfite from sulfate
Step 2 of 3: adenylyl-sulfate kinase (EC 2.7.1.25). Genes: cysC (SAMN05660413_01705, A0A1I5A7U4), cysC (SAMN05660413_02458, A0A1I5BNE6)
  adenosine 5'-phosphosulfate + ATP = 3'-phosphoadenylyl sulfate + ADP + H(+) [RHEA:24152]
